Pathway: Glioma - Equus asinus (ass)
KEGG pathway eai05214
Organism: Equus asinus (ass) (Eukaryotes > Animals > Mammals > Perissodactyla)
Derived from the reference map by orthology, which does not show that the pathway is active here.
Class: Human Diseases > Cancer: specific types

## Interactions and regulation (reference wiring, genes placed by orthology)
* EGF activates EGFR.
* EGFR activates PLCG1/PLCG2 and SHC1 group (SHC1, SHC2, SHC3, SHC4) by phosphorylation.
* EGFR activates PIK3CA group (PIK3CA, PIK3CD, PIK3CB, PIK3R3, PIK3R2, PIK3R1).
* PLCG1/PLCG2 activates D-myo-Inositol 1,4,5-trisphosphate and Diacylglycerol.
* Diacylglycerol activates PRKCA/PRKCB/PRKCG.
* PRKCA/PRKCB/PRKCG indirectly activates HRAS group (HRAS, KRAS, NRAS, 106829397 [KRAS]).
* HRAS group activates BRAF group (BRAF, RAF1, ARAF, 106830991 [RAF1]) and PIK3CA group.
* PIK3CA group activates Phosphatidylinositol-3,4,5-trisphosphate.
* Phosphatidylinositol-3,4,5-trisphosphate activates AKT3/AKT1/AKT2.
* AKT3/AKT1/AKT2 activates MTOR by phosphorylation.
* BRAF group activates MAP2K1/MAP2K2 by phosphorylation.
* MAP2K1/MAP2K2 activates MAPK3/MAPK1 by phosphorylation.
* SHC1 group activates GRB2.
* GRB2 activates SOS1/SOS2.
* SOS1/SOS2 activates HRAS group.
* TGFA activates EGFR.
* PDGFA/PDGFB activates PDGFRA/PDGFRB.
* PDGFRA/PDGFRB activates PLCG1/PLCG2 and SHC1 group by phosphorylation.
* PDGFRA/PDGFRB activates PIK3CA group.
* IGF1 activates IGF1R.
* IGF1R activates PLCG1/PLCG2 and SHC1 group by phosphorylation.
* IGF1R activates PIK3CA group.
* Calcium cation activates CALM1 group (CALM1, CALM2, CALML5, CALML3, CALM3, CALML6, CALML4) and PRKCA/PRKCB/PRKCG.
* CALM1 group activates CAMK1G group (CAMK1G, CAMK1, CAMK1D, CAMK2B, CAMK2A, CAMK2D, CAMK2G, CAMK4).
* CAMK1G group indirectly activates HRAS group.
* 106824796 [CDKN2A] has lost its interaction with MDM2.
* MDM2 inhibits TP53.
* TP53 induces expression of CDKN1A.
* CDKN1A inhibits the complex of CCND1 + CDK4/CDK6.
* The complex of CCND1 + CDK4/CDK6 phosphorylates RB1.
* RB1 dissociates from E2F1/E2F2/E2F3.
* PTEN has lost its interaction with Phosphatidylinositol-3,4,5-trisphosphate.
* D-myo-Inositol 1,4,5-trisphosphate activates PLCG1/PLCG2.
* 106824796 [CDKN2A] has lost its interaction with the complex of CCND1 + CDK4/CDK6.
* TP53 has lost its interaction with CDKN1A, GADD45A/GADD45G/GADD45B, BAX, BAK1, DDB2 and POLK.
* The complex of CCND1 + CDK4/CDK6 phosphorylates RB1.

## Genes
* PIK3CA (106829313): phosphatidylinositol 4,5-bisphosphate 3-kinase catalytic subunit alpha isoform isoform X1 [K00922; EC 2.7.1.153]
* PIK3CD (106836695): phosphatidylinositol 4,5-bisphosphate 3-kinase catalytic subunit delta isoform isoform X1 [K00922; EC 2.7.1.153]
* PIK3CB (106838100): phosphatidylinositol 4,5-bisphosphate 3-kinase catalytic subunit beta isoform [K00922; EC 2.7.1.153]
* PTEN (106845897): phosphatidylinositol 3,4,5-trisphosphate 3-phosphatase and dual-specificity protein phosphatase PTEN isoform X1 [K01110; EC 3.1.3.16, 3.1.3.48, 3.1.3.67]
* PLCG1 (106834358): 1-phosphatidylinositol 4,5-bisphosphate phosphodiesterase gamma-1 isoform X1 [K01116; EC 3.1.4.11]
* CDK4 (106833016): cyclin-dependent kinase 4 [K02089; EC 2.7.11.22]
* CDK6 (106832259): cyclin-dependent kinase 6 [K02091; EC 2.7.11.22]
* BAX (106838268): apoptosis regulator BAX isoform X1 [K02159]
* CALM1 (106825365): calmodulin-1 [K02183]
* CALM2 (106826025): calmodulin-2 [K02183]
* CALML5 (106833785): calmodulin-like protein 5 [K02183]
* CALML3 (106833786): calmodulin-like protein 3 [K02183]
* CALM3 (106845168): calmodulin-3 [K02183]
* CALML6 (106845190): LOW QUALITY PROTEIN: calmodulin-like protein 6 [K02183]
* CALML4 (106847177): calmodulin-like protein 4 isoform X2 [K02183]
* PIK3R3 (106822593): phosphoinositide-3-kinase regulatory subunit alpha/beta/delta [K02649]
* PIK3R2 (106824993): LOW QUALITY PROTEIN: phosphatidylinositol 3-kinase regulatory subunit beta [K02649]
* PIK3R1 (106840141): phosphatidylinositol 3-kinase regulatory subunit alpha isoform X2 [K02649]
* PRKCA (106835567): protein kinase C alpha type isoform X1 [K02677; EC 2.7.11.13]
* HRAS (106824973): GTPase HRas isoform X1 [K02833]
* SOS1 (106825844): son of sevenless homolog 1 isoform X1 [K03099]
* SOS2 (106839506): son of sevenless homolog 2 isoform X1 [K03099]
* POLK (106824006): DNA polymerase kappa isoform X1 [K03511; EC 2.7.7.7]
* EGF (106829795): LOW QUALITY PROTEIN: pro-epidermal growth factor [K04357]
* PDGFA (106834748): platelet-derived growth factor subunit A isoform X3 [K04359]
* EGFR (106824133): epidermal growth factor receptor isoform X1 [K04361; EC 2.7.10.1]
* PDGFRA (106839051): platelet-derived growth factor receptor alpha isoform X2 [K04363; EC 2.7.10.1]
* GRB2 (106830292): growth factor receptor-bound protein 2 isoform X1 [K04364]
* BRAF (106842618): serine/threonine-protein kinase B-raf isoform X8 [K04365; EC 2.7.11.1]
* RAF1 (106829345): RAF proto-oncogene serine/threonine-protein kinase isoform X1 [K04366; EC 2.7.11.1]
* 106830991: LOW QUALITY PROTEIN: RAF proto-oncogene serine/threonine-protein kinase-like [K04366; EC 2.7.11.1]
* MAP2K1 (106840602): dual specificity mitogen-activated protein kinase kinase 1 isoform X1 [K04368; EC 2.7.12.2]
* MAP2K2 (106832322): dual specificity mitogen-activated protein kinase kinase 2 [K04369; EC 2.7.12.2]
* MAPK3 (106845632): mitogen-activated protein kinase 3 [K04371; EC 2.7.11.24]
* MAPK1 (106848262): mitogen-activated protein kinase 1 [K04371; EC 2.7.11.24]
* GADD45A (106825069): growth arrest and DNA damage-inducible protein GADD45 alpha [K04402]
* GADD45G (106825118): growth arrest and DNA damage-inducible protein GADD45 gamma [K04402]
* GADD45B (106834158): growth arrest and DNA damage-inducible protein GADD45 beta [K04402]
* TP53 (106844218): cellular tumor antigen p53 [K04451]
* AKT3 (106835457): RAC-gamma serine/threonine-protein kinase isoform X1 [K04456; EC 2.7.11.1]
* AKT1 (106839597): RAC-alpha serine/threonine-protein kinase [K04456; EC 2.7.11.1]
* AKT2 (106843289): RAC-beta serine/threonine-protein kinase [K04456; EC 2.7.11.1]
* CCND1 (106844248): G1/S-specific cyclin-D1 [K04503]
* CAMK2B (106822866): calcium/calmodulin-dependent protein kinase type II subunit beta isoform X1 [K04515; EC 2.7.11.17]
* CAMK2A (106838495): calcium/calmodulin-dependent protein kinase type II subunit alpha isoform X1 [K04515; EC 2.7.11.17]
* CAMK2D (106843233): calcium/calmodulin-dependent protein kinase type II subunit delta isoform X1 [K04515; EC 2.7.11.17]
* CAMK2G (106843543): calcium/calmodulin-dependent protein kinase type II subunit gamma isoform X1 [K04515; EC 2.7.11.17]
* IGF1R (106836604): insulin-like growth factor 1 receptor [K05087; EC 2.7.10.1]
* PDGFRB (106838493): platelet-derived growth factor receptor beta isoform X1 [K05089; EC 2.7.10.1]
* IGF1 (106827264): insulin-like growth factor I isoform X1 [K05459]
* PLCG2 (106832855): 1-phosphatidylinositol 4,5-bisphosphate phosphodiesterase gamma-2 [K05859; EC 3.1.4.11]
* CAMK4 (106832342): calcium/calmodulin-dependent protein kinase type IV isoform X1 [K05869; EC 2.7.11.17]
* SHC1 (106828516): SHC-transforming protein 1 isoform X3 [K06279]
* RB1 (106829635): retinoblastoma-associated protein isoform X1 [K06618]
* E2F3 (106847694): transcription factor E2F3 isoform X3 [K06620]
* 106824796: cyclin-dependent kinase 4 inhibitor B-like isoform X1 [K06621]
* CDKN1A (106824579): cyclin-dependent kinase inhibitor 1 [K06625]
* MDM2 (106843578): E3 ubiquitin-protein ligase Mdm2 isoform X1 [K06643; EC 2.3.2.27]
* MTOR (106836676): serine/threonine-protein kinase mTOR isoform X3 [K07203; EC 2.7.11.1]
* KRAS (106825548): GTPase KRas isoform X2 [K07827]
* 106829397: GTPase KRas [K07827]
* NRAS (106835678): GTPase NRas [K07828]
* TGFA (106828311): protransforming growth factor alpha isoform X1 [K08774]
* CAMK1G (106827198): calcium/calmodulin-dependent protein kinase type 1G isoform X2 [K08794; EC 2.7.11.17]
* CAMK1 (106835609): calcium/calmodulin-dependent protein kinase type 1 isoform X1 [K08794; EC 2.7.11.17]
* CAMK1D (106836930): calcium/calmodulin-dependent protein kinase type 1D isoform X5 [K08794; EC 2.7.11.17]
* ARAF (106847984): serine/threonine-protein kinase A-Raf isoform X1 [K08845; EC 2.7.11.1]
* E2F2 (106839983): transcription factor E2F2 [K09389]
* DDB2 (106844006): DNA damage-binding protein 2 [K10140]
* BAK1 (106834586): bcl-2 homologous antagonist/killer [K14021]
* PDGFB (106836855): platelet-derived growth factor subunit B isoform X1 [K17386]
* SHC2 (106834253): LOW QUALITY PROTEIN: SHC-transforming protein 2 [K17447]
* SHC3 (106841633): LOW QUALITY PROTEIN: SHC-transforming protein 3 [K17448]
* SHC4 (106838625): SHC-transforming protein 4 [K17449]
* E2F1 (106823225): LOW QUALITY PROTEIN: transcription factor E2F1 [K17454]
* PRKCB (106823831): protein kinase C beta type isoform X1 [K19662; EC 2.7.11.13]
* PRKCG (106840859): protein kinase C gamma type [K19663; EC 2.7.11.13]
